Pathway: Gastric cancer - Molossus molossus (Pallas's mastiff bat)
KEGG pathway mmf05226
Organism: Molossus molossus (Pallas's mastiff bat) (Eukaryotes > Animals > Mammals > Chiroptera)
Genes are placed on KEGG's reference pathway by orthology. The organism may not use every step.
Class: Human Diseases > Cancer: specific types

Gastric cancer (GC) is one of the world's most common cancers. According to Lauren's histological classification gastric cancer is divided into two distinct histological groups - the intestinal and diffuse types. Several genetic changes have been identified in intestinal-type GC. The intestinal metaplasia is characterized by mutations in p53 gene, reduced expression of retinoic acid receptor beta (RAR-beta) and hTERT expression. Gastric adenomas furthermore display mutations in the APC gene, reduced p27 expression and cyclin E amplification. In addition, amplification and overexpression of c-ErbB2, reduced TGF-beta receptor type I (TGFBRI) expression and complete loss of p27 expression are commonly observed in more advanced GC. The main molecular changes observed in diffuse-type GCs include loss of E-cadherin function by mutations in CDH1 and amplification of MET and FGFR2F.

## Interactions and regulation (reference wiring, genes placed by orthology)
  CDX2 induces expression of MUC2, CDH17, REG4 and 118619596 [ABCB1].
  CDX2 represses expression of SHH.
  WNT1 group (WNT1, WNT2, WNT2B, WNT3A, WNT3, WNT4, WNT5B, WNT5A, WNT6, WNT7A, WNT7B, WNT8B, WNT8A, WNT9A, WNT9B, WNT10B, WNT10A, WNT11, WNT16) activates the complex of LRP6/LRP5 + FZD1 group (FZD1, FZD7, FZD2, FZD3, FZD4, FZD5, FZD8, FZD6, FZD10, FZD9).
  FZD1 group activates DVL3/DVL2/DVL1.
  DVL3/DVL2/DVL1 binds FRAT1/FRAT2.
  DVL3/DVL2/DVL1 inhibits GSK3B.
  The complex of AXIN1/AXIN2 + APC2/APC + GSK3B inhibits the complex of CSNK1A1/118628649 [CSNK1A]/118635311 [CSNK1A] + CTNNB1 by phosphorylation.
  CTNNB1 activates TCF7 group (TCF7, TCF7L1, TCF7L2, LEF1).
  TCF7 group induces expression of MYC and CCND1.
  Retinoate/9-cis-Retinoic acid activates the complex of RARB + RXRA/RXRB/RXRG (this link is lost in the disease state).
  TP53 has lost its interaction with CDKN1A, GADD45B/GADD45A/GADD45G, BAX, BAK1, DDB2 and POLK.
  EGF activates the complex of ERBB2 + EGFR.
  The complex of ERBB2 + EGFR activates SHC1 group (SHC1, SHC2, SHC3, SHC4) and PIK3CA group (PIK3CA, PIK3CD, PIK3CB, PIK3R2, PIK3R1, 118626685 [PIK3R1_2_3]).
  SHC1 group activates GRB2.
  GRB2 activates SOS2/SOS1.
  SOS2/SOS1 activates HRAS/KRAS/NRAS.
  HRAS/KRAS/NRAS activates ARAF/BRAF/RAF1.
  ARAF/BRAF/RAF1 activates MAP2K1/MAP2K2 by phosphorylation.
  MAP2K1/MAP2K2 activates MAPK1/MAPK3 by phosphorylation.
  PIK3CA group activates Phosphatidylinositol-3,4,5-trisphosphate.
  Phosphatidylinositol-3,4,5-trisphosphate activates AKT1 group (AKT1, AKT2, AKT3, 118619617 [AKT]).
  AKT1 group indirectly activates MTOR.
  AKT1 group inhibits TP53 by phosphorylation.
  TP53 inhibits BCL2.
  MTOR activates RPS6KB2/RPS6KB1.
  TERT activates DNA.
  TGFB1/TGFB2/TGFB3 activates the complex of TGFBR1 + TGFBR2.
  The complex of TGFBR1 + TGFBR2 has lost its interaction with SMAD2/SMAD3.
  SMAD2/SMAD3 binds SMAD4.
  SMAD2/SMAD3 induces expression of 118630258 [CDKN2B] and CDKN1A (this link is lost in the disease state).
  CDKN1B inhibits the complex of CCNE2/CCNE1 + CDK2 (this link is lost in the disease state).
  The complex of CCNE2/CCNE1 + CDK2 phosphorylates RB1.
  RB1 dissociates from E2F1/E2F2/E2F3.
  CDH1 binds CTNNA1 group (CTNNA1, CTNNA2, CTNNA3, 118630561 [CTNNA]) and JUP.
  CDH1 binds CTNNB1 (missing interaction).
  HGF activates MET.
  MET activates GRB2 and GAB1.
  GAB1 activates PIK3CA group.
  AKT1 group inhibits GSK3B.
  FGF1 group (FGF1, FGF2, FGF18, FGF17, FGF22, FGF20, FGF9, FGF6, FGF7, FGF4, FGF3, FGF8, FGF16, FGF5, FGF10, FGF19, FGF21, FGF23) activates FGFR2.
  FGFR2 activates GRB2 and GAB1.
  TERT activates DNA.
  TP53 induces expression of CDKN1A, GADD45B/GADD45A/GADD45G, BAX, BAK1, DDB2 and POLK (this link is lost in the disease state).

## Genes
  WNT2 (118620145): protein Wnt-2 [K00182]
  WNT2B (118636917): protein Wnt-2b [K00182]
  WNT3A (118616112): protein Wnt-3a [K00312]
  WNT3 (118634682): proto-oncogene Wnt-3 [K00312]
  WNT4 (118626972): protein Wnt-4 [K00408]
  WNT5B (118624082): protein Wnt-5b [K00444]
  WNT5A (118633580): protein Wnt-5a isoform X1 [K00444]
  WNT6 (118625699): protein Wnt-6 [K00445]
  WNT7A (118617714): protein Wnt-7a [K00572]
  WNT7B (118641133): protein Wnt-7b isoform X1 [K00572]
  WNT8B (118632516): protein Wnt-8b [K00714]
  WNT8A (118643565): protein Wnt-8a [K00714]
  PIK3CA (118617106): phosphatidylinositol 4,5-bisphosphate 3-kinase catalytic subunit alpha isoform isoform X1 [K00922; EC 2.7.1.153]
  PIK3CD (118626944): phosphatidylinositol 4,5-bisphosphate 3-kinase catalytic subunit delta isoform isoform X1 [K00922; EC 2.7.1.153]
  PIK3CB (118632927): phosphatidylinositol 4,5-bisphosphate 3-kinase catalytic subunit beta isoform isoform X1 [K00922; EC 2.7.1.153]
  WNT9A (118616322): protein Wnt-9a [K01064]
  WNT9B (118634738): protein Wnt-9b [K01064]
  WNT10B (118624238): protein Wnt-10b [K01357]
  WNT10A (118625452): protein Wnt-10a [K01357]
  WNT11 (118627787): protein Wnt-11 [K01384]
  WNT16 (118620176): protein Wnt-16 [K01558]
  APC2 (118616287): adenomatous polyposis coli protein 2 isoform X1 [K02085]
  APC (118641379): adenomatous polyposis coli protein isoform X1 [K02085]
  CTNNB1 (118632900): catenin beta-1 [K02105]
  AXIN1 (118641544): axin-1 isoform X1 [K02157]
  BAX (118638701): apoptosis regulator BAX [K02159]
  BCL2 (118619009): apoptosis regulator Bcl-2 isoform X1 [K02161]
  CDK2 (118624453): cyclin-dependent kinase 2 isoform X1 [K02206; EC 2.7.11.22]
  FZD2 (118634409): frizzled-2 [K02235]
  FZD3 (118615606): frizzled-3 [K02329]
  DVL3 (118617604): segment polarity protein dishevelled homolog DVL-3 isoform X1 [K02353]
  DVL2 (118634222): segment polarity protein dishevelled homolog DVL-2 isoform X1 [K02353]
  DVL1 (118643400): segment polarity protein dishevelled homolog DVL-1 isoform X1 [K02353]
  FZD4 (118628199): frizzled-4 [K02354]
  FZD5 (118625653): frizzled-5 [K02375]
  FZD8 (118635933): frizzled-8 [K02375]
  FZD6 (118631778): frizzled-6 [K02376]
  FZD1 (118619950): frizzled-1 [K02432]
  FZD7 (118625867): frizzled-7 [K02432]
  TCF7 (118643629): transcription factor 7 isoform X1 [K02620]
  PIK3R2 (118616460): phosphatidylinositol 3-kinase regulatory subunit beta [K02649]
  118626685: phosphatidylinositol 3-kinase regulatory subunit gamma isoform X1 [K02649]
  PIK3R1 (118642883): phosphatidylinositol 3-kinase regulatory subunit alpha isoform X1 [K02649]
  HRAS (118643162): GTPase HRas isoform X1 [K02833]
  FZD10 (118640089): frizzled-10 [K02842]
  FZD9 (118641870): frizzled-9 [K02842]
  LRP6 (118624174): low-density lipoprotein receptor-related protein 6 [K03068]
  LRP5 (118628384): low-density lipoprotein receptor-related protein 5 [K03068]
  FRAT1 (118632337): proto-oncogene FRAT1 [K03069]
  GSK3B (118617870): glycogen synthase kinase-3 beta isoform X1 [K03083; EC 2.7.11.26]
  FRAT2 (118632277): GSK-3-binding protein FRAT2 [K03096]
  SOS2 (118616724): son of sevenless homolog 2 isoform X1 [K03099]
  SOS1 (118630966): son of sevenless homolog 1 isoform X1 [K03099]
  WNT1 (118624573): proto-oncogene Wnt-1 [K03209]
  POLK (118642579): DNA polymerase kappa isoform X1 [K03511; EC 2.7.7.7]
  EGF (118634494): pro-epidermal growth factor isoform X1 [K04357]
  FGF18 (118615941): fibroblast growth factor 18 [K04358]
  FGF17 (118616022): fibroblast growth factor 17 isoform X1 [K04358]
  FGF22 (118616546): fibroblast growth factor 22 [K04358]
  FGF20 (118622757): fibroblast growth factor 20 [K04358]
  FGF9 (118624310): fibroblast growth factor 9 [K04358]
  FGF6 (118624552): fibroblast growth factor 6 [K04358]
  FGF7 (118626130): fibroblast growth factor 7 [K04358]
  FGF4 (118628260): fibroblast growth factor 4 [K04358]
  FGF3 (118628761): fibroblast growth factor 3 [K04358]
  FGF8 (118632384): fibroblast growth factor 8 isoform X1 [K04358]
  FGF16 (118636475): fibroblast growth factor 16 [K04358]
  FGF5 (118640121): fibroblast growth factor 5 [K04358]
  FGF10 (118642448): fibroblast growth factor 10 [K04358]
  EGFR (118620077): epidermal growth factor receptor [K04361; EC 2.7.10.1]
  GRB2 (118633806): growth factor receptor-bound protein 2 [K04364]
  BRAF (118619570): serine/threonine-protein kinase B-raf isoform X1 [K04365; EC 2.7.11.1]
  RAF1 (118633343): RAF proto-oncogene serine/threonine-protein kinase isoform X1 [K04366; EC 2.7.11.1]
  MAP2K1 (118628434): dual specificity mitogen-activated protein kinase kinase 1 [K04368; EC 2.7.12.2]
  MAP2K2 (118615385): dual specificity mitogen-activated protein kinase kinase 2 [K04369; EC 2.7.12.2]
  MAPK1 (118640210): mitogen-activated protein kinase 1 [K04371; EC 2.7.11.24]
  MAPK3 (118642307): mitogen-activated protein kinase 3 isoform X1 [K04371; EC 2.7.11.24]
  MYC (118631560): myc proto-oncogene protein [K04377]
  AXIN2 (118634920): axin-2 [K04385]
  TGFBR2 (118633307): TGF-beta receptor type-2 [K04388; EC 2.7.11.30]
  GADD45B (118615490): growth arrest and DNA damage-inducible protein GADD45 beta [K04402]
  GADD45A (118627118): growth arrest and DNA damage-inducible protein GADD45 alpha [K04402]
  GADD45G (118643440): growth arrest and DNA damage-inducible protein GADD45 gamma [K04402]
  TP53 (118634552): cellular tumor antigen p53 isoform X1 [K04451]
  118619617: LOW QUALITY PROTEIN: RAC-alpha serine/threonine-protein kinase-like [K04456; EC 2.7.11.1]
  AKT1 (118630299): RAC-alpha serine/threonine-protein kinase [K04456; EC 2.7.11.1]
  AKT2 (118638405): RAC-beta serine/threonine-protein kinase isoform X1 [K04456; EC 2.7.11.1]
  AKT3 (118640620): RAC-gamma serine/threonine-protein kinase isoform X1 [K04456; EC 2.7.11.1]
  TCF7L1 (118630569): transcription factor 7-like 1 [K04490]
  TCF7L2 (118632022): transcription factor 7-like 2 isoform X1 [K04491]
  LEF1 (118637343): lymphoid enhancer-binding factor 1 isoform X1 [K04492]
  SMAD2 (118618734): mothers against decapentaplegic homolog 2 isoform X1 [K04500]
  SMAD4 (118618177): mothers against decapentaplegic homolog 4 isoform X1 [K04501]
  CCND1 (118628257): G1/S-specific cyclin-D1 [K04503]
  TGFBR1 (118629403): TGF-beta receptor type-1 [K04674; EC 2.7.11.30]
  118630258: cyclin-dependent kinase 4 inhibitor B [K04685]
  RPS6KB2 (118627654): ribosomal protein S6 kinase beta-2 isoform X1 [K04688; EC 2.7.11.1]
  RPS6KB1 (118634239): ribosomal protein S6 kinase beta-1 isoform X1 [K04688; EC 2.7.11.1]
  ERBB2 (118633888): receptor tyrosine-protein kinase erbB-2 [K05083; EC 2.7.10.1]
  FGFR2 (118632260): fibroblast growth factor receptor 2 isoform X1 [K05093; EC 2.7.10.1]
  MET (118619859): hepatocyte growth factor receptor [K05099; EC 2.7.10.1]
  HGF (118620202): hepatocyte growth factor isoform X1 [K05460]
  118619596: ATP-dependent translocase ABCB1 isoform X1 [K05658; EC 7.6.2.2]
  CDH1 (118639271): cadherin-1 [K05689]
  CTNNA1 (118615159): catenin alpha-1 [K05691]
  118630561: catenin alpha-2-like [K05691]
  CTNNA2 (118630851): catenin alpha-2 [K05691]
  CTNNA3 (118632133): catenin alpha-3 [K05691]
  SHC1 (118637475): SHC-transforming protein 1 isoform X1 [K06279]
  RB1 (118622512): retinoblastoma-associated protein isoform X1 [K06618]
  E2F3 (118626466): transcription factor E2F3 isoform X1 [K06620]
  CDKN1B (118624260): cyclin-dependent kinase inhibitor 1B [K06624]
  CDKN1A (118621843): cyclin-dependent kinase inhibitor 1 [K06625]
  CCNE2 (118631401): G1/S-specific cyclin-E2 isoform X1 [K06626]
  CCNE1 (118639006): G1/S-specific cyclin-E1 [K06626]
  CDH17 (118631755): cadherin 17, LI cadherin [K06811]
  MTOR (118627075): serine/threonine-protein kinase mTOR isoform X1 [K07203; EC 2.7.11.1]
  KRAS (118624619): GTPase KRas isoform X1 [K07827]
  NRAS (118637822): GTPase NRas [K07828]
  RXRA (118629388): retinoic acid receptor RXR-alpha isoform X1 [K08524]
  RXRB (118621531): retinoic acid receptor RXR-beta isoform X1 [K08525]
  RXRG (118637300): retinoic acid receptor RXR-gamma [K08526]
  RARB (118633495): retinoic acid receptor beta [K08528]
  MLH1 (118633081): DNA mismatch repair protein Mlh1 isoform X1 [K08734]
  ARAF (118635666): serine/threonine-protein kinase A-Raf isoform X1 [K08845; EC 2.7.11.1]
  CSNK1A1 (118616318): casein kinase I isoform X1 [K08957; EC 2.7.11.1]
  118628649: LOW QUALITY PROTEIN: casein kinase I-like [K08957; EC 2.7.11.1]
  118635311: LOW QUALITY PROTEIN: casein kinase I-like [K08957; EC 2.7.11.1]
  E2F2 (118626004): transcription factor E2F2 isoform X1 [K09389]
  GAB1 (118615769): GRB2-associated-binding protein 1 isoform X1 [K09593]
  JUP (118634736): junction plakoglobin [K10056]
  DDB2 (118627554): DNA damage-binding protein 2 [K10140]
  MUC2 (118643137): LOW QUALITY PROTEIN: mucin-2 [K10955]
  TERT (118641917): telomerase reverse transcriptase isoform X1 [K11126; EC 2.7.7.49]
  SHH (118620273): sonic hedgehog protein isoform X1 [K11988]
  TGFB1 (118638486): transforming growth factor beta-1 proprotein [K13375]
  TGFB2 (118640680): transforming growth factor beta-2 proprotein isoform X1 [K13376]
  TGFB3 (118633354): transforming growth factor beta-3 proprotein [K13377]
  BAK1 (118621850): bcl-2 homologous antagonist/killer [K14021]
  SHC2 (118615745): SHC-transforming protein 2 [K17447]
  SHC3 (118629877): SHC-transforming protein 3 isoform X1 [K17448]
  SHC4 (118631532): SHC-transforming protein 4 [K17449]
  E2F1 (118618748): transcription factor E2F1 [K17454]
  FGF1 (118616081): fibroblast growth factor 1 [K18496]
  FGF2 (118616042): fibroblast growth factor 2 [K18497]
  CDX2 (118624506): homeobox protein CDX-2 isoform X1 [K22234]
  REG4 (118637954): regenerating islet-derived protein 4 [K22244]
  FGF23 (118623804): fibroblast growth factor 23 [K22428]
  FGF21 (118639620): fibroblast growth factor 21 [K22429]
  FGF19 (118628259): fibroblast growth factor 19 [K22603]
  SMAD3 (118638472): mothers against decapentaplegic homolog 3 [K23605]
